Pathway: Nitrotoluene degradation - Leptospirillum sp. Group II
KEGG pathway leg00633
Organism: Leptospirillum sp. Group II (Prokaryotes > Bacteria > Nitrospirota > Leptospirillum)
Genes are placed on KEGG's reference pathway by orthology. The organism may not use every step.
Class: Metabolism > Xenobiotics biodegradation and metabolism

## Reactions
  Trinitrotoluene => 4-Hydroxylamino-2,6-dinitrotoluene. Trinitrotoluene + 2 NADPH + 2 H+ <=> 4-Hydroxylamino-2,6-dinitrotoluene + 2 NADP+ + H2O (R08014, EC 1.-.-.-). Catalysed by N-ethylmaleimide reductase: ABH19_11055.
  2,4-Diamino-6-nitrotoluene <=> 2,4-Diamino-6-hydroxylaminotoluene (R08034, EC 1.2.7.1). Catalysed by pyruvate ferredoxin oxidoreductase alpha subunit: ABH19_13180, ABH19_13205; pyruvate ferredoxin oxidoreductase beta subunit: ABH19_13175, ABH19_13200; pyruvate ferredoxin oxidoreductase gamma subunit: ABH19_13170, ABH19_13195.
  Trinitrotoluene => 4-Hydroxylamino-2,6-dinitrotoluene. Trinitrotoluene + 2 NADH + 2 H+ <=> 4-Hydroxylamino-2,6-dinitrotoluene + 2 NAD+ + H2O (R08017, EC 1.-.-.-). Catalysed by N-ethylmaleimide reductase: ABH19_11055.
  Trinitrotoluene => 2-Hydroxylamino-4,6-dinitrotoluene. Trinitrotoluene + 2 NADH + 2 H+ <=> 2-Hydroxylamino-4,6-dinitrotoluene + 2 NAD+ + H2O (R08042, EC 1.-.-.-). Catalysed by N-ethylmaleimide reductase: ABH19_11055.

## Compounds on the reference map, across all species
4-Cresol; (S)-Methylmalonate semialdehyde; 2,4-Dinitrotoluene; 2,4-Diaminotoluene; Trinitrotoluene; 4-Hydroxylamino-2,6-dinitrotoluene; 2-Hydroxylamino-4,6-dinitrotoluene; 4-Amino-2,6-dinitrotoluene; 2-Amino-4,6-dinitrotoluene; 2,4-Diamino-6-nitrotoluene; 2,6-Diamino-4-nitrotoluene; 2-Amino-4-nitrotoluene; 2,4-Diamino-6-hydroxylaminotoluene; 2,4,6-Triaminotoluene; 2,4,6-Trihydroxytoluene; 2,4-Dihydroxylamino-6-nitrotoluene; 4-Amino-2-hydroxylamino-6-nitrotoluene; 4,4',6,6'-Tetranitro-2,2'-azoxytoluene; 2,4',6,6'-Tetranitro-2',4-azoxytoluene; 2,2',6,6'-Tetranitro-4,4'-azoxytoluene; 2-Amino-5-hydroxyl-4-hydroxylamino-6-nitrotoluene; 4-Acetamido-2-amino-6-nitrotoluene; 4-Methyl-5-nitrocatechol; 2-Hydroxy-5-methylquinone; 2,4,5-Trihydroxytoluene; cis,cis-2,4-Dihydroxy-5-methyl-6-oxo-2,4-hexadienoate; 4-Amino-2-nitrotoluene

## Related pathways
  Valine, leucine and isoleucine degradation; Toluene degradation
